# Lipoic acid metabolism - Naegleria gruberi
KEGG pathway ngr00785
Organism: Naegleria gruberi (Eukaryotes > Protists > Heterolobosea > Tetramitia)
Projected from a reference pathway through KEGG orthologs, so not all of it need apply to this organism.
Class: Metabolism > Metabolism of cofactors and vitamins

[Pyruvate oxidation, pyruvate => acetyl-CoA (module M00307, complete in this genome)]
(1) Pyruvate + Thiamin diphosphate => 2-(alpha-Hydroxyethyl)thiamine diphosphate. Pyruvate + Thiamin diphosphate <=> 2-(alpha-Hydroxyethyl)thiamine diphosphate + CO2 (R00014, EC 1.2.4.1). Catalysed by pyruvate dehydrogenase E1 component subunit alpha: NAEGRDRAFT_56281; pyruvate dehydrogenase E1 component subunit beta: NAEGRDRAFT_39315.
(2) 2-(alpha-Hydroxyethyl)thiamine diphosphate + Enzyme N6-(lipoyl)lysine <=> [Dihydrolipoyllysine-residue acetyltransferase] S-acetyldihydrolipoyllysine + Thiamin diphosphate (R03270, EC 1.2.4.1). Catalysed by pyruvate dehydrogenase E1 component subunit alpha: NAEGRDRAFT_56281; pyruvate dehydrogenase E1 component subunit beta: NAEGRDRAFT_39315.
(3) [Dihydrolipoyllysine-residue acetyltransferase] S-acetyldihydrolipoyllysine => Acetyl-CoA + Enzyme N6-(dihydrolipoyl)lysine. Acetyl-CoA + Enzyme N6-(dihydrolipoyl)lysine <=> CoA + [Dihydrolipoyllysine-residue acetyltransferase] S-acetyldihydrolipoyllysine (R02569, EC 2.3.1.12). Catalysed by pyruvate dehydrogenase E2 component (dihydrolipoyllysine-residue acetyltransferase): NAEGRDRAFT_38032.
Alternative to steps 1-3: Pyruvate => Acetyl-CoA. Pyruvate + CoA + NAD+ <=> Acetyl-CoA + CO2 + NADH + H+ (R00209, EC 1.2.1.104). Catalysed by pyruvate dehydrogenase E1 component subunit alpha: NAEGRDRAFT_56281; pyruvate dehydrogenase E1 component subunit beta: NAEGRDRAFT_39315; dihydrolipoyl dehydrogenase: NAEGRDRAFT_38237; pyruvate dehydrogenase E2 component (dihydrolipoyllysine-residue acetyltransferase): NAEGRDRAFT_38032.
(4) Enzyme N6-(dihydrolipoyl)lysine <=> Enzyme N6-(lipoyl)lysine. Enzyme N6-(dihydrolipoyl)lysine + NAD+ <=> Enzyme N6-(lipoyl)lysine + NADH + H+ (R07618, EC 1.8.1.4). Catalysed by dihydrolipoyl dehydrogenase: NAEGRDRAFT_38237.

[Glycine cleavage system (module M00621, complete in this genome)]
(1) Glycine + Lipoylprotein <=> [Protein]-S8-aminomethyldihydrolipoyllysine + CO2 (R03425, EC 1.4.4.2). Catalysed by glycine cleavage system P protein (glycine dehydrogenase): NAEGRDRAFT_48514.
(2) [Protein]-S8-aminomethyldihydrolipoyllysine + Tetrahydrofolate <=> Dihydrolipoylprotein + 5,10-Methylenetetrahydrofolate + Ammonia (R04125, EC 2.1.2.10). Catalysed by glycine cleavage system T protein (aminomethyltransferase): NAEGRDRAFT_77345.
(3) Dihydrolipoylprotein <=> Lipoylprotein. Dihydrolipoylprotein + NAD+ <=> Lipoylprotein + NADH + H+ (R03815, EC 1.8.1.4). Catalysed by dihydrolipoyl dehydrogenase: NAEGRDRAFT_38237.
(4) From the substrate of step 2: Glycine + Tetrahydrofolate => Ammonia + 5,10-Methylenetetrahydrofolate. Glycine + Tetrahydrofolate + NAD+ <=> 5,10-Methylenetetrahydrofolate + Ammonia + CO2 + NADH + H+ (R01221, EC 1.4.1.27). Catalysed by glycine cleavage system P protein (glycine dehydrogenase): NAEGRDRAFT_48514; dihydrolipoyl dehydrogenase: NAEGRDRAFT_38237; glycine cleavage system T protein (aminomethyltransferase): NAEGRDRAFT_77345; glycine cleavage system H protein: NAEGRDRAFT_80279.

[Lipoic acid biosynthesis, plants and bacteria, octanoyl-ACP => dihydrolipoyl-E2/H (module M00881, partly present)]
(1) Octanoyl-[acp] => [Lipoyl-carrier protein E2]-N6-octanoyl-L-lysine. Reaction R12427. No gene is listed for this step.
(2) [Lipoyl-carrier protein E2]-N6-octanoyl-L-lysine => Enzyme N6-(dihydrolipoyl)lysine. [Lipoyl-carrier protein E2]-N6-octanoyl-L-lysine + [Fe-S] cluster scaffold protein carrying a [4Fe-4S]2+ cluster + 2 S-Adenosyl-L-methionine + 2 Reduced [2Fe-2S] ferredoxin + 8 H+ <=> Enzyme N6-(dihydrolipoyl)lysine + [Fe-S] cluster scaffold protein + 2 Hydrogen sulfide + 4 Fe2+ + 2 L-Methionine + 2 5'-Deoxyadenosine + 2 Oxidized [2Fe-2S] ferredoxin (R12423, EC 2.8.1.8). Catalysed by lipoyl synthase: NAEGRDRAFT_31291.
(3) From the substrate of step 1: Octanoyl-[acp] => [Glycine cleavage system H]-N6-octanoyl-L-lysine. Reaction R12428. No gene is listed for this step.
(4) [Glycine cleavage system H]-N6-octanoyl-L-lysine => Dihydrolipoylprotein. [Glycine cleavage system H]-N6-octanoyl-L-lysine + [Fe-S] cluster scaffold protein carrying a [4Fe-4S]2+ cluster + 2 S-Adenosyl-L-methionine + 2 Reduced [2Fe-2S] ferredoxin + 8 H+ <=> Dihydrolipoylprotein + [Fe-S] cluster scaffold protein + 2 Hydrogen sulfide + 4 Fe2+ + 2 L-Methionine + 2 5'-Deoxyadenosine + 2 Oxidized [2Fe-2S] ferredoxin (R12424, EC 2.8.1.8). Catalysed by lipoyl synthase: NAEGRDRAFT_31291.

[Further reactions]
Links Enzyme N6-(dihydrolipoyl)lysine + 2-Methylpropanoyl-CoA and [Dihydrolipoyllysine-residue (2-methylpropanoyl)transferase] S-(2-methylpropanoyl)dihydrolipoyllysine. 2-Methylpropanoyl-CoA + Enzyme N6-(dihydrolipoyl)lysine <=> CoA + [Dihydrolipoyllysine-residue (2-methylpropanoyl)transferase] S-(2-methylpropanoyl)dihydrolipoyllysine (R02662, EC 2.3.1.168). Catalysed by 2-oxoisovalerate dehydrogenase E2 component (dihydrolipoyl transacylase): NAEGRDRAFT_78509.
Links Enzyme N6-(dihydrolipoyl)lysine + (S)-2-Methylbutanoyl-CoA and [Dihydrolipoyllysine-residue (2-methylpropanoyl)transferase] S-(2-methylbutanoyl)dihydrolipoyllysine. (S)-2-Methylbutanoyl-CoA + Enzyme N6-(dihydrolipoyl)lysine <=> CoA + [Dihydrolipoyllysine-residue (2-methylpropanoyl)transferase] S-(2-methylbutanoyl)dihydrolipoyllysine (R03174, EC 2.3.1.168). Catalysed by 2-oxoisovalerate dehydrogenase E2 component (dihydrolipoyl transacylase): NAEGRDRAFT_78509.
Links Enzyme N6-(dihydrolipoyl)lysine + 3-Methylbutanoyl-CoA and [Dihydrolipoyllysine-residue (2-methylpropanoyl)transferase] S-(3-methylbutanoyl)dihydrolipoyllysine. 3-Methylbutanoyl-CoA + Enzyme N6-(dihydrolipoyl)lysine <=> CoA + [Dihydrolipoyllysine-residue (2-methylpropanoyl)transferase] S-(3-methylbutanoyl)dihydrolipoyllysine (R04097, EC 2.3.1.168). Catalysed by 2-oxoisovalerate dehydrogenase E2 component (dihydrolipoyl transacylase): NAEGRDRAFT_78509.
2-Oxoglutarate + Thiamin diphosphate => 3-Carboxy-1-hydroxypropyl-ThPP. 2-Oxoglutarate + Thiamin diphosphate <=> 3-Carboxy-1-hydroxypropyl-ThPP + CO2 (R00621, EC 1.2.4.2). Catalysed by 2-oxoglutarate dehydrogenase E1 component: NAEGRDRAFT_37962.
3-Carboxy-1-hydroxypropyl-ThPP + Enzyme N6-(lipoyl)lysine <=> [Dihydrolipoyllysine-residue succinyltransferase] S-succinyldihydrolipoyllysine + Thiamin diphosphate (R03316, EC 1.2.4.2). Catalysed by 2-oxoglutarate dehydrogenase E1 component: NAEGRDRAFT_37962.
Links Thiamin diphosphate + 3-Methyl-2-oxobutanoic acid and 2-Methyl-1-hydroxypropyl-ThPP. 3-Methyl-2-oxobutanoic acid + Thiamin diphosphate <=> 2-Methyl-1-hydroxypropyl-ThPP + CO2 (R07599, EC 1.2.4.4). Catalysed by 2-oxoisovalerate dehydrogenase E1 component subunit alpha: NAEGRDRAFT_73427; 2-oxoisovalerate dehydrogenase E1 component subunit beta: NAEGRDRAFT_60828.
Links 2-Methyl-1-hydroxypropyl-ThPP + Enzyme N6-(lipoyl)lysine and Thiamin diphosphate + [Dihydrolipoyllysine-residue (2-methylpropanoyl)transferase] S-(2-methylpropanoyl)dihydrolipoyllysine. 2-Methyl-1-hydroxypropyl-ThPP + Enzyme N6-(lipoyl)lysine <=> [Dihydrolipoyllysine-residue (2-methylpropanoyl)transferase] S-(2-methylpropanoyl)dihydrolipoyllysine + Thiamin diphosphate (R07600, EC 1.2.4.4). Catalysed by 2-oxoisovalerate dehydrogenase E1 component subunit alpha: NAEGRDRAFT_73427; 2-oxoisovalerate dehydrogenase E1 component subunit beta: NAEGRDRAFT_60828.
Links Thiamin diphosphate + 4-Methyl-2-oxopentanoate and 3-Methyl-1-hydroxybutyl-ThPP. 4-Methyl-2-oxopentanoate + Thiamin diphosphate <=> 3-Methyl-1-hydroxybutyl-ThPP + CO2 (R07601, EC 1.2.4.4). Catalysed by 2-oxoisovalerate dehydrogenase E1 component subunit alpha: NAEGRDRAFT_73427; 2-oxoisovalerate dehydrogenase E1 component subunit beta: NAEGRDRAFT_60828.
Links 3-Methyl-1-hydroxybutyl-ThPP + Enzyme N6-(lipoyl)lysine and Thiamin diphosphate + [Dihydrolipoyllysine-residue (2-methylpropanoyl)transferase] S-(3-methylbutanoyl)dihydrolipoyllysine. 3-Methyl-1-hydroxybutyl-ThPP + Enzyme N6-(lipoyl)lysine <=> [Dihydrolipoyllysine-residue (2-methylpropanoyl)transferase] S-(3-methylbutanoyl)dihydrolipoyllysine + Thiamin diphosphate (R07602, EC 1.2.4.4). Catalysed by 2-oxoisovalerate dehydrogenase E1 component subunit alpha: NAEGRDRAFT_73427; 2-oxoisovalerate dehydrogenase E1 component subunit beta: NAEGRDRAFT_60828.
Links Thiamin diphosphate + (S)-3-Methyl-2-oxopentanoic acid and 2-Methyl-1-hydroxybutyl-ThPP. (S)-3-Methyl-2-oxopentanoic acid + Thiamin diphosphate <=> 2-Methyl-1-hydroxybutyl-ThPP + CO2 (R07603, EC 1.2.4.4). Catalysed by 2-oxoisovalerate dehydrogenase E1 component subunit alpha: NAEGRDRAFT_73427; 2-oxoisovalerate dehydrogenase E1 component subunit beta: NAEGRDRAFT_60828.
Links 2-Methyl-1-hydroxybutyl-ThPP + Enzyme N6-(lipoyl)lysine and Thiamin diphosphate + [Dihydrolipoyllysine-residue (2-methylpropanoyl)transferase] S-(2-methylbutanoyl)dihydrolipoyllysine. 2-Methyl-1-hydroxybutyl-ThPP + Enzyme N6-(lipoyl)lysine <=> [Dihydrolipoyllysine-residue (2-methylpropanoyl)transferase] S-(2-methylbutanoyl)dihydrolipoyllysine + Thiamin diphosphate (R07604, EC 1.2.4.4). Catalysed by 2-oxoisovalerate dehydrogenase E1 component subunit alpha: NAEGRDRAFT_73427; 2-oxoisovalerate dehydrogenase E1 component subunit beta: NAEGRDRAFT_60828.
Thiamin diphosphate + 2-Oxoadipate => 4-Carboxy-1-hydroxybutyryl-ThPP. 2-Oxoadipate + Thiamin diphosphate <=> 4-Carboxy-1-hydroxybutyryl-ThPP + CO2 (R13166, EC 1.2.4.-). Catalysed by 2-oxoadipate dehydrogenase E1 component: NAEGRDRAFT_80828.
4-Carboxy-1-hydroxybutyryl-ThPP + Enzyme N6-(lipoyl)lysine <=> [Dihydrolipoyllysine-residue succinyltransferase] S-glutaryldihydrolipoyllysine + Thiamin diphosphate (R13167, EC 1.2.4.-). Catalysed by 2-oxoadipate dehydrogenase E1 component: NAEGRDRAFT_80828.
[Dihydrolipoyllysine-residue succinyltransferase] S-glutaryldihydrolipoyllysine => Enzyme N6-(dihydrolipoyl)lysine + Glutaryl-CoA. Glutaryl-CoA + Enzyme N6-(dihydrolipoyl)lysine <=> CoA + [Dihydrolipoyllysine-residue succinyltransferase] S-glutaryldihydrolipoyllysine (R02571, EC 2.3.1.61). Catalysed by 2-oxoglutarate dehydrogenase E2 component (dihydrolipoamide succinyltransferase): NAEGRDRAFT_55595.
[Dihydrolipoyllysine-residue succinyltransferase] S-succinyldihydrolipoyllysine => Succinyl-CoA + Enzyme N6-(dihydrolipoyl)lysine. Succinyl-CoA + Enzyme N6-(dihydrolipoyl)lysine <=> CoA + [Dihydrolipoyllysine-residue succinyltransferase] S-succinyldihydrolipoyllysine (R02570, EC 2.3.1.61). Catalysed by 2-oxoglutarate dehydrogenase E2 component (dihydrolipoamide succinyltransferase): NAEGRDRAFT_55595.
(R)-Lipoate => Lipoyl-AMP. ATP + (R)-Lipoate <=> Diphosphate + Lipoyl-AMP (R07770, EC 6.3.1.20). Catalysed by lipoate---protein ligase: NAEGRDRAFT_72499.
Octanoic acid => [Lipoyl-carrier protein E2]-N6-octanoyl-L-lysine. ATP + Octanoic acid + Lipoyl-carrier protein E2 <=> [Lipoyl-carrier protein E2]-N6-octanoyl-L-lysine + AMP + Diphosphate (R12429, EC 6.3.1.20). Catalysed by lipoate---protein ligase: NAEGRDRAFT_72499.
(R)-Lipoate => Lipoylprotein. ATP + (R)-Lipoate + Glycine cleavage system H <=> Lipoylprotein + AMP + Diphosphate (R12433, EC 6.3.1.20). Catalysed by lipoate---protein ligase: NAEGRDRAFT_72499.
Dihydrolipoate => Dihydrolipoyl-AMP. ATP + Dihydrolipoate <=> Dihydrolipoyl-AMP + Diphosphate (R12434). Catalysed by lipoate---protein ligase: NAEGRDRAFT_72499.
(R)-Lipoate => Enzyme N6-(lipoyl)lysine. ATP + (R)-Lipoate + Lipoyl-carrier protein E2 <=> Enzyme N6-(lipoyl)lysine + AMP + Diphosphate (R12449, EC 6.3.1.20). Catalysed by lipoate---protein ligase: NAEGRDRAFT_72499.

[Compounds on the reference map, across all species]
CO2; Ammonia; Pyruvate; Acetyl-CoA; 2-Oxoglutarate; Glycine; Thiamin diphosphate; Succinyl-CoA; Tetrahydrofolate; 3-Methyl-2-oxobutanoic acid; 5,10-Methylenetetrahydrofolate; 4-Methyl-2-oxopentanoate; 2-Oxoadipate; Glutaryl-CoA; 2-Methylpropanoyl-CoA; (S)-3-Methyl-2-oxopentanoic acid; [Protein]-S8-aminomethyldihydrolipoyllysine; Octanoyl-CoA; Lipoylprotein; Dihydrolipoate; 3-Methylbutanoyl-CoA; Dihydrolipoylprotein; 2-(alpha-Hydroxyethyl)thiamine diphosphate; 3-Carboxy-1-hydroxypropyl-ThPP; Octanoyl-[acp]; [Dihydrolipoyllysine-residue succinyltransferase] S-glutaryldihydrolipoyllysine; Octanoic acid; Enzyme N6-(lipoyl)lysine; Enzyme N6-(dihydrolipoyl)lysine; 3-Methyl-1-hydroxybutyl-ThPP; [Dihydrolipoyllysine-residue (2-methylpropanoyl)transferase] S-(3-methylbutanoyl)dihydrolipoyllysine; 2-Methyl-1-hydroxypropyl-ThPP; [Dihydrolipoyllysine-residue (2-methylpropanoyl)transferase] S-(2-methylpropanoyl)dihydrolipoyllysine; 2-Methyl-1-hydroxybutyl-ThPP; [Dihydrolipoyllysine-residue (2-methylpropanoyl)transferase] S-(2-methylbutanoyl)dihydrolipoyllysine; (S)-2-Methylbutanoyl-CoA; Lipoyl-AMP; (R)-Lipoate; [Dihydrolipoyllysine-residue succinyltransferase] S-succinyldihydrolipoyllysine; [Dihydrolipoyllysine-residue acetyltransferase] S-acetyldihydrolipoyllysine; [Glycine cleavage system H]-N6-octanoyl-L-lysine; [Lipoyl-carrier protein E2]-N6-octanoyl-L-lysine; Dihydrolipoyl-AMP; 4-Carboxy-1-hydroxybutyryl-ThPP

[Modules complete in this genome]
Glycine cleavage system (M00621)
Pyruvate oxidation, pyruvate => acetyl-CoA (M00307)

[Related pathways]
Citrate cycle (TCA cycle); Fatty acid biosynthesis; Glycine, serine and threonine metabolism; Valine, leucine and isoleucine degradation; Lysine degradation; Pyruvate metabolism
